One subsystem of EMBL GEMs Brenneria goodwinii OBR1, a genome-scale metabolic model of Brenneria goodwinii OBR1: 6 reactions and 7 genes.
The model file names no subsystems; reactions are grouped by the subsystem or pathway that their identifiers have in BiGG, VMH, KEGG or MetaCyc, so a group may be only a fragment of its pathway.

1. Malic enzyme (NAD), EC 1.1.1.39
   L-Malate + NAD+ => CO2 + NADH + Pyruvate  (cytosol)
   Genes: ACN28R_RS04455 [WP_048638399_1]

2. Malic enzyme (NADP), EC 1.1.1.40
   L-Malate + NADP+ => CO2 + NADPH + Pyruvate  (cytosol)
   Genes: maeB [WP_048636084_1]

3. Inorganic diphosphatase, EC 3.6.1.1
   H2O + Diphosphate => H+ + 2 Phosphate  (cytosol)
   Genes: ACN28R_RS15270 [WP_048636212_1] or ppa [WP_048637639_1] or WP_048637994.1

4. Inorganic triphosphatase, EC 3.6.1.25
   H2O + Inorganic triphosphate => H+ + Phosphate + Diphosphate  (cytosol)
   Genes: ACN28R_RS15270 [WP_048636212_1] or WP_048637994.1

5. Phosphoenolpyruvate carboxylase, EC 4.1.1.31
   CO2 + H2O + Phosphoenolpyruvate => H+ + Oxaloacetate + Phosphate  (cytosol)
   Genes: ppc [WP_048637038_1]

6. Phosphoenolpyruvate carboxykinase, EC 4.1.1.49
   ATP + Oxaloacetate => ADP + CO2 + Phosphoenolpyruvate  (cytosol)
   Genes: WP_048637195.1

Genes: ACN28R_RS04455, maeB, ACN28R_RS15270, ppa, WP_048637994.1, ppc, WP_048637195.1

Subsystem: Anaplerotic Reactions